Cell Envelope Biosynthesis in Lactobacillus koreensis 26 25
Subsystem of EMBL GEMs Lactobacillus koreensis 26 25, a genome-scale metabolic model of Lactobacillus koreensis 26 25. It holds 59 reactions and 26 genes.
The model file names no subsystems; reactions are grouped by the subsystem or pathway that their identifiers have in BiGG, VMH, KEGG or MetaCyc, so a group may be only a fragment of its pathway.

- 2 D-Alanine + ATP <=> ADP + D-Alanyl-D-alanine + H+ + Phosphate in the cytosol. D-alanine-D-alanine ligase (reversible) (EC 6.3.2.4), encoded by WP_048732159.1.
- D-Alanyl-D-alanine + ATP + UDP-N-acetylmuramoyl-L-alanyl-D-gamma-glutamyl-meso-2,6-diaminopimelate => ADP + H+ + Phosphate + UDP-N-acetylmuramoyl-L-alanyl-D-glutamyl-meso-2,6-diaminopimeloyl-D-alanyl-D-alanine in the cytosol. UDP-N-acetylmuramoyl-L-alanyl-D-glutamyl-meso-2,6-diaminopimeloyl-D-alanyl-D-alanine synthetase (EC 6.3.2.10), encoded by WP_048732566.1.
- Undecaprenyl phosphate + UDP-N-acetylmuramoyl-L-alanyl-D-glutamyl-meso-2,6-diaminopimeloyl-D-alanyl-D-alanine => Undecaprenyl-diphospho-N-acetylmuramoyl-L-alanyl-D-glutamyl-meso-2,6-diaminopimeloyl-D-alanyl-D-alanine + UMP in the cytosol. Phospho-N-acetylmuramoyl-pentapeptide-transferase (meso-2,6-diaminopimelate) (EC 2.7.8.13), encoded by WP_048735805.1.
- UDP-N-acetyl-D-glucosamine + Undecaprenyl-diphospho-N-acetylmuramoyl-L-alanyl-D-glutamyl-meso-2,6-diaminopimeloyl-D-alanyl-D-alanine => H+ + Undecaprenyl-diphospho-N-acetylmuramoyl-(N-acetylglucosamine)-L-ala-D-glu-meso-2,6-diaminopimeloyl-D-ala-D-ala + UDP in the cytosol. UDP-N-acetylglucosamine-N-acetylmuramyl-(pentapeptide)pyrophosphoryl-undecaprenol N-acetylglucosamine transferase (EC 2.4.1.227), encoded by WP_048735807.1.
- H2O + Palmitoyl-CoA (n-C16:0CoA) => Coenzyme A + H+ + Hexadecanoate (n-C16:0) in the cytosol. Fatty-acid-CoA thioesterase (hexadecanoate) (EC 3.1.2.22), encoded by WP_048733744.1.
- Acyl carrier protein + ATP + Hexadecanoate (n-C16:0) => AMP + Palmitoyl-ACP (n-C16:0ACP) + Diphosphate in the cytosol. Acyl-[acyl-carrier-protein] synthetase  (n-C16:0) (EC 6.2.1.20), encoded by WP_048733688.1.
- H2O + Hexanoyl-CoA (n-C6:0CoA) => Coenzyme A + H+ + Hexanoate (n-C6:0) in the cytosol. Fatty-acid-CoA thioesterase (hexanoate), no gene assigned.
- ATP [cytosol] + Coenzyme A [cytosol] + Dodecanoate (n-C12:0) [periplasm] + H+ [periplasm] => AMP [cytosol] + Dodecanoyl-CoA (n-C12:0CoA) [cytosol] + H+ [cytosol] + Diphosphate [cytosol]. Fatty-acid-CoA ligase (dodecanoate transport via vectoral Co-A coupling), no gene assigned.
- Dodecanoyl-CoA (n-C12:0CoA) + H2O => Coenzyme A + Dodecanoate (n-C12:0) + H+ in the cytosol. Fatty-acid-CoA thioesterase (dodecanoate) (EC 3.1.2.2), no gene assigned.
- Acyl carrier protein + ATP + Dodecanoate (n-C12:0) => AMP + Dodecanoyl-ACP (n-C12:0ACP) + Diphosphate in the cytosol. Acyl-[acyl-carrier-protein] synthetase  (n-C12:0) (EC 6.2.1.), encoded by WP_048733688.1.
- ATP [cytosol] + Coenzyme A [cytosol] + H+ [periplasm] + Tetradecanoate (n-C14:0) [periplasm] => AMP [cytosol] + H+ [cytosol] + Diphosphate [cytosol] + Tetradecanoyl-CoA (n-C14:0CoA) [cytosol]. Fatty-acid-CoA ligase (tetradecanoate transport via vectoral Co-A coupling), no gene assigned.
- H2O + Tetradecanoyl-CoA (n-C14:0CoA) => Coenzyme A + H+ + Tetradecanoate (n-C14:0) in the cytosol. Fatty-acid-CoA thioesterase (tetradecanoate) (EC 3.1.2.2), encoded by WP_048733744.1.
- Acyl carrier protein + ATP + Tetradecanoate (n-C14:0) => AMP + Myristoyl-ACP (n-C14:0ACP) + Diphosphate in the cytosol. Acyl-[acyl-carrier-protein] synthetase (n-C14:0) (EC 6.2.1.20), encoded by WP_048733688.1.
- ATP [cytosol] + Coenzyme A [cytosol] + H+ [periplasm] + Hexadecenoate (n-C16:1) [periplasm] => AMP [cytosol] + H+ [cytosol] + Hexadecenoyl-CoA (n-C16:1CoA) [cytosol] + Diphosphate [cytosol]. Fatty-acid-CoA ligase (hexadecenoate transport via vectoral Co-A coupling), no gene assigned.
- H2O + Hexadecenoyl-CoA (n-C16:1CoA) => Coenzyme A + H+ + Hexadecenoate (n-C16:1) in the cytosol. Fatty-acid-CoA thioesterase (hexadecenoate), encoded by WP_048733744.1.
- Acyl carrier protein + ATP + Hexadecenoate (n-C16:1) => AMP + Cis-hexadec-9-enoyl-[acyl-carrier protein] (n-C16:1) + Diphosphate in the cytosol. Acyl-[acyl-carrier-protein] synthetase  (n-C16:1), encoded by WP_048733688.1.
- Acetyl-CoA + D-Glucosamine 1-phosphate => N-Acetyl-D-glucosamine 1-phosphate + Coenzyme A + H+ in the cytosol. Glucosamine-1-phosphate N-acetyltransferase (EC 2.3.1.157), encoded by WP_048732644.1.
- N-Acetyl-D-glucosamine 1-phosphate + H+ + UTP => Diphosphate + UDP-N-acetyl-D-glucosamine in the cytosol. UDP-N-acetylglucosamine diphosphorylase (EC 2.7.7.23), encoded by WP_048732644.1.
- Phosphoenolpyruvate + UDP-N-acetyl-D-glucosamine => Phosphate + UDP-N-acetyl-3-O-(1-carboxyvinyl)-D-glucosamine in the cytosol. UDP-N-acetylglucosamine 1-carboxyvinyltransferase (EC 2.5.1.7), encoded by WP_048732177.1 or WP_048732597.1.
- H+ + Nicotinamide adenine dinucleotide phosphate - reduced + UDP-N-acetyl-3-O-(1-carboxyvinyl)-D-glucosamine => Nicotinamide adenine dinucleotide phosphate + UDP-N-acetylmuramate in the cytosol. UDP-N-acetylenolpyruvoylglucosamine reductase (EC 1.3.1.98), encoded by WP_048736243.1.
- L-Alanine + ATP + UDP-N-acetylmuramate => ADP + H+ + Phosphate + UDP-N-acetylmuramoyl-L-alanine in the cytosol. UDP-N-acetylmuramoyl-L-alanine synthetase (EC 6.3.2.8), encoded by WP_048731946.1.
- ATP + D-Glutamate + UDP-N-acetylmuramoyl-L-alanine => ADP + H+ + Phosphate + UDP-N-acetylmuramoyl-L-alanyl-D-glutamate in the cytosol. UDP-N-acetylmuramoyl-L-alanyl-D-glutamate synthetase (EC 6.3.2.9), encoded by WP_048735806.1.
- Meso-2,6-Diaminoheptanedioate + ATP + UDP-N-acetylmuramoyl-L-alanyl-D-glutamate => ADP + H+ + Phosphate + UDP-N-acetylmuramoyl-L-alanyl-D-gamma-glutamyl-meso-2,6-diaminopimelate in the cytosol. UDP-N-acetylmuramoyl-L-alanyl-D-glutamyl-meso-2,6-diaminopimelate synthetase (EC 6.3.2.13), encoded by WP_048732205.1 or WP_048733821.1.
- CTP + D-Glucose 1-phosphate + H+ <=> Diphosphate + CDP-glucose in the cytosol. Alpha-D-glucose cytidylyltransferase (EC 2.7.7.33), no gene assigned.
- CDP-glucose => H2O + CDP-4-dehydro-6-deoxy-D-glucose in the cytosol. CDP glucose 4 6 dehydratase (EC 4.2.1.45), no gene assigned.
- H+ + Nicotinamide adenine dinucleotide - reduced + CDP-4-dehydro-6-deoxy-D-glucose => H2O + Nicotinamide adenine dinucleotide + CDP-4-dehydro-3-6-dideoxy-D-glucose in the cytosol. CDP 4 dehydro 6 deoxyglucose reductase, no gene assigned.
- H+ + Nicotinamide adenine dinucleotide - reduced + CDP-4-dehydro-3-6-dideoxy-D-glucose => Nicotinamide adenine dinucleotide + CDP-abequose in the cytosol. CDP abequose synthase, no gene assigned.
- CDP-abequose + Undecaprenyl diphosphate galactose-rhamnose-mannose => CDP + H+ + Undecaprenyl diphosphate galactose-rhamnose-mannose-abequose in the cytosol. Abequosyl transferase, no gene assigned.
- Acetyl-CoA + Undecaprenyl diphosphate galactose-rhamnose-mannose-abequose => Coenzyme A + Undecaprenyl diphosphate galactose-rhamnose-mannose-abequose-acetyl in the cytosol. O-antigen Acetyl-Transferase, no gene assigned.
- DTTP + D-Glucose 1-phosphate + H+ => DTDPglucose + Diphosphate in the cytosol. Glucose-1-phosphate thymidylyltransferase (EC 2.7.7.24), encoded by WP_048735605.1.
- DTDPglucose => DTDP-4-dehydro-6-deoxy-D-glucose + H2O in the cytosol. DTDPglucose 4,6-dehydratase (EC 4.2.1.46), encoded by WP_048735618.1.
- DTDP-4-dehydro-6-deoxy-D-glucose => DTDP-4-dehydro-6-deoxy-L-mannose in the cytosol. DTDP-4-dehydrorhamnose 3,5-epimerase (EC 5.1.3.13), encoded by WP_048735615.1.
- DTDP-4-dehydro-6-deoxy-L-mannose + H+ + Nicotinamide adenine dinucleotide phosphate - reduced => DTDP-L-rhamnose + Nicotinamide adenine dinucleotide phosphate in the cytosol. DTDP-4-dehydrorhamnose reductase (EC 1.1.1.133), encoded by WP_048735620.1.
- DTDP-L-rhamnose + Undecaprenyl diphosphate galactose => DTDP + H+ + Undecaprenyl diphosphate galactose-rhamnose in the cytosol. Rhamnosyl transferase, no gene assigned.
- GDP-D-mannose + Undecaprenyl diphosphate galactose-rhamnose => GDP + H+ + Undecaprenyl diphosphate galactose-rhamnose-mannose in the cytosol. Mannosyl transferase, no gene assigned.
- D-Glucose 1-phosphate + H+ + UTP => Diphosphate + UDPglucose in the cytosol. UTP-glucose-1-phosphate uridylyltransferase (irreversible) (EC 2.7.7.9), encoded by WP_048732374.1.
- D-Fructose 6-phosphate + L-Glutamine => D-Glucosamine 6-phosphate + L-Glutamate in the cytosol. Glutamine-fructose-6-phosphate transaminase (EC 2.6.1.16), encoded by WP_048732310.1.
- D-Glucosamine 1-phosphate <=> D-Glucosamine 6-phosphate in the cytosol. Phosphoglucosamine mutase (EC 5.4.2.10), encoded by WP_048732313.1.
- D-Glutamate <=> L-Glutamate in the cytosol. Glutamate racemase (EC 5.1.1.3), encoded by WP_048732067.1.
- GDP + H+ + D-Mannose 1-phosphate => GDP-D-mannose + Phosphate in the cytosol. Mannose-1-phosphate guanylyltransferase (GDP) (EC 2.7.7.22), no gene assigned.
- H2O + Two linked disacharide pentapeptide and tripeptide murein units (uncrosslinked, middle of chain) => D-Alanine + Two linked disacharide tetrapeptide and tripeptide murein units (uncrosslinked, middle of chain) in the extracellular space. Murein D,D-carboxypeptidase (murein5p3p) (periplasm) (EC 3.4.16.4), encoded by WP_048733037.1.
- H2O + 1D-myo-Inositol 1-phosphate => Myo-Inositol + Phosphate in the cytosol. Myo-inositol 1-phosphatase (EC 3.1.3.25), encoded by WP_048735854.1.
- 2 Undecaprenyl-diphospho-N-acetylmuramoyl-(N-acetylglucosamine)-L-ala-D-glu-meso-2,6-diaminopimeloyl-D-ala-D-ala => 2 H+ + Two linked disacharide pentapeptide murein units (uncrosslinked, middle of chain) + 2 Undecaprenyl diphosphate in the extracellular space. Murein polymerizing transglycosylase, encoded by WP_048735772.1.
- Two linked disacharide pentapeptide murein units (uncrosslinked, middle of chain) => D-Alanine + Two disacharide linked murein units, pentapeptide crosslinked tetrapeptide (A2pm->D-ala) (middle of chain) in the extracellular space. Murein crosslinking transpeptidase 1A:(A2pm->D-ala) (periplasm), encoded by WP_048735772.1.
- H2O + Two disacharide linked murein units, pentapeptide crosslinked tetrapeptide (A2pm->D-ala) (middle of chain) => D-Alanine + Two disacharide linked murein units, tetrapeptide corsslinked tetrapeptide (A2pm->D-ala) (middle of chain) in the extracellular space. Murein D,D-carboxypeptidase (murein5px4p) (periplasm) (EC 3.4.16.4), encoded by WP_048733037.1.
- Two linked disacharide pentapeptide murein units (uncrosslinked, middle of chain) => D-Alanyl-D-alanine + Two disacharide linked murein units, pentapeptide corsslinked tripeptide (A2pm->A2pm) (middle of chain) in the extracellular space. Murein crosslinking transpeptidase 1B:(A2pm->A2pm) (periplasm), encoded by WP_048735772.1.
- H2O + Two linked disacharide pentapeptide murein units (uncrosslinked, middle of chain) => D-Alanine + Two linked disacharide pentapeptide and tetrapeptide murein units (uncrosslinked, middle of chain) in the extracellular space. Murein D,D-carboxypeptidase (murein5p5p) (periplasm) (EC 3.4.16.4), encoded by WP_048733037.1.
- H2O + Two linked disacharide pentapeptide and tetrapeptide murein units (uncrosslinked, middle of chain) => D-Alanine + Two linked disacharide tetrapeptide murein units (uncrosslinked, middle of chain) in the extracellular space. Murein D,D-carboxypeptidase (murein5p4p) (periplasm) (EC 3.4.16.4), encoded by WP_048733037.1.
- Two linked disacharide pentapeptide murein units (uncrosslinked, middle of chain) + Undecaprenyl-diphospho-N-acetylmuramoyl-(N-acetylglucosamine)-L-ala-D-glu-meso-2,6-diaminopimeloyl-D-ala-D-ala => H+ + Three linked disacharide pentapeptide murein units (uncrosslinked, middle of chain) + Undecaprenyl diphosphate in the extracellular space. Murein polymerizing transglycosylase 2 (three linked units), encoded by WP_048735772.1.
- Three linked disacharide pentapeptide murein units (uncrosslinked, middle of chain) => 2 D-Alanine + Three disacharide linked murein units (pentapeptide crosslinked tetrapeptide (A2pm->D-ala) tetrapeptide corsslinked tetrapeptide (A2pm->D-ala)) (middle of chain) in the extracellular space. Murein crosslinking transpeptidase 1A:(A2pm->D-ala) (periplasm), encoded by WP_048735772.1.
- H2O + Three disacharide linked murein units (pentapeptide crosslinked tetrapeptide (A2pm->D-ala) tetrapeptide corsslinked tetrapeptide (A2pm->D-ala)) (middle of chain) => D-Alanine + Three disacharide linked murein units (tetrapeptide crosslinked tetrapeptide (A2pm->D-ala) & tetrapeptide corsslinked tetrapeptide (A2pm->D-ala)) (middle of chain) in the extracellular space. Murein D,D-carboxypeptidase (murein5px4px4p) (periplasm) (EC 3.4.16.4), encoded by WP_048733037.1.
- H2O + Undecaprenyl diphosphate => H+ + Phosphate + Undecaprenyl phosphate in the extracellular space. Undecaprenyl-diphosphatase (periplasm), encoded by WP_048732881.1.
- H2O + Undecaprenyl diphosphate => H+ + Phosphate + Undecaprenyl phosphate in the cytosol. Undecaprenyl-diphosphatase, encoded by WP_048732881.1.
- 2 H+ + Undecaprenyl phosphate + UDPgalactose => UMP + Undecaprenyl diphosphate galactose in the cytosol. Undecaprenol-phosphate galactosephosphotransferase, no gene assigned.
- Acyl carrier protein + ATP + Tetradecenoate (n-C14:1) => AMP + Diphosphate + Cis-tetradec-7-enoyl-[acyl-carrier protein] (n-C14:1) in the cytosol. Acyl-[acyl-carrier-protein] synthetase  (n-C14:1) (EC 6.2.1.20), encoded by WP_048733688.1.
- Acyl carrier protein + ATP + Octadecenoate (n-C18:1) => AMP + Cis-octadec-11-enoyl-[acyl-carrier protein] (n-C18:1) + Diphosphate in the cytosol. Acyl-[acyl-carrier-protein] synthetase  (n-C18:1), encoded by WP_048733688.1.
- Acyl carrier protein + ATP + Octadecanoate (n-C18:0) => AMP + Octadecanoyl-ACP (n-C18:0ACP) + Diphosphate in the cytosol. Acyl-[acyl-carrier-protein] synthetase  (n-C18:0) (EC 6.2.1.20), encoded by WP_048733688.1.
- Acyl carrier protein + ATP + Decanoate (n-C10:0) => AMP + Decanoyl-ACP (n-C10:0ACP) + Diphosphate in the cytosol. Acyl-[acyl-carrier-protein] synthetase  (n-C10:0) (EC 6.2.1.20), encoded by WP_048733688.1.
- Decanoyl-ACP (n-C10:0ACP) + H2O => Acyl carrier protein + Decanoate (n-C10:0) + H+ in the cytosol. Fatty-acyl-ACP hydrolase (EC 3.1.2.21), no gene assigned.